Alpha-ribazole biosynthesis in Stenotrophomonas acidaminiphila

Class: Nucleoside biosynthesis. Proteins placed by automatic annotation (unreviewed entries).

Sub-pathway: alpha-ribazole from 5,6-dimethylbenzimidazole
Step 1 of 2: nicotinate-nucleotide--dimethylbenzimidazole phosphoribosyltransferase (EC 2.4.2.21). Genes: cobT (AOT14_05910, A0A0S1AW60)
  5,6-dimethylbenzimidazole + nicotinate beta-D-ribonucleotide = alpha-ribazole 5'-phosphate + nicotinate + H(+) [RHEA:11196]
